# Pentose and glucuronate interconversions - Luteolibacter sp. LG18
KEGG pathway lui00040
Organism: Luteolibacter sp. LG18 (Prokaryotes > Bacteria > Verrucomicrobiota > Luteolibacter)
Projected from a reference pathway through KEGG orthologs, so not all of it need apply to this organism.
Class: Metabolism > Carbohydrate metabolism

## Galacturonate degradation, bacteria, galacturonate => pyruvate + glyceraldehyde-3P (module M00631, complete in this genome)
(1) D-Galacturonate <=> D-Tagaturonate (R01983, EC 5.3.1.12). Catalysed by glucuronate isomerase: uxaC_2 (llg_40660).
(2) D-Tagaturonate => D-Altronate. D-Altronate + NAD+ <=> D-Tagaturonate + NADH + H+ (R02555, EC 1.1.1.58). Catalysed by tagaturonate reductase: uxaB_1 (llg_28400), uxaB_2 (llg_31090).
(3) D-Altronate => 2-Dehydro-3-deoxy-D-gluconate. D-Altronate <=> 2-Dehydro-3-deoxy-D-gluconate + H2O (R01540, EC 4.2.1.7). Catalysed by altronate hydrolase: uxaA_1 (llg_28390), uxaA_2 (llg_31080).
(4) 2-Dehydro-3-deoxy-D-gluconate <=> 2-Dehydro-3-deoxy-6-phospho-D-gluconate. ATP + 2-Dehydro-3-deoxy-D-gluconate <=> ADP + 2-Dehydro-3-deoxy-6-phospho-D-gluconate (R01541, EC 2.7.1.45). Catalysed by 2-dehydro-3-deoxygluconokinase: llg_27930.
(5) 2-Dehydro-3-deoxy-6-phospho-D-gluconate <=> Pyruvate + D-Glyceraldehyde 3-phosphate. 2-Dehydro-3-deoxy-6-phospho-D-gluconate <=> D-Glyceraldehyde 3-phosphate + Pyruvate (R05605, EC 4.1.2.14). Catalysed by 2-dehydro-3-deoxyphosphogluconate aldolase / (4S)-4-hydroxy-2-oxoglutarate aldolase: llg_28420, eda1 (llg_31200).

## Further reactions
* UDP-glucose <=> UDP-glucuronate. UDP-glucose + H2O + 2 NAD+ <=> UDP-glucuronate + 2 NADH + 2 H+ (R00286, EC 1.1.1.22). Catalysed by UDPglucose 6-dehydrogenase: nsd (llg_22660).
* D-Xylulose <=> D-Xylulose 5-phosphate. ATP + D-Xylulose <=> ADP + D-Xylulose 5-phosphate (R01639, EC 2.7.1.17). Catalysed by xylulokinase: mtlY (llg_21010), llg_39830.
* Pectin => Pectate. Pectin + n H2O <=> n Methanol + Pectate (R02362, EC 3.1.1.11). Catalysed by pectinesterase: llg_34630.
* D-Glucose 1-phosphate => UDP-glucose. UTP + D-Glucose 1-phosphate <=> Diphosphate + UDP-glucose (R00289, EC 2.7.7.9). Catalysed by UTP--glucose-1-phosphate uridylyltransferase: llg_36160.
* D-Glucuronate <=> D-Fructuronate (R01482, EC 5.3.1.12). Catalysed by glucuronate isomerase: uxaC_2.
* L-Xylulose <=> L-Xylulose 1-phosphate. ATP + L-Xylulose <=> ADP + L-Xylulose 1-phosphate (R01902, EC 2.7.1.5). Catalysed by rhamnulokinase: llg_03300.
* 2,5-Dioxopentanoate => 2-Oxoglutarate. 2,5-Dioxopentanoate + NADP+ + H2O <=> 2-Oxoglutarate + NADPH + H+ (R00264, EC 1.2.1.26). Catalysed by 2,5-dioxopentanoate dehydrogenase: llg_03530.
* D-Xylose <=> D-Xylulose (R01432, EC 5.3.1.5). Catalysed by xylose isomerase: xylA_1 (llg_20510), xylA_2 (llg_39820).
* D-Ribulose 5-phosphate <=> D-Xylulose 5-phosphate (R01529, EC 5.1.3.1). Catalysed by ribulose-phosphate 3-epimerase: llg_10080.
* D-Arabinose <=> D-Ribulose (R01577, EC 5.3.1.3). Catalysed by L-fucose/D-arabinose isomerase: fucI (llg_45120).
* D-Ribulose 1-phosphate <=> Glycerone phosphate + Glycolaldehyde (R12696, EC 4.1.2.17). Catalysed by L-fuculose-phosphate aldolase: llg_38400.

## Modules complete in this genome
* Galacturonate degradation, bacteria, galacturonate => pyruvate + glyceraldehyde-3P (M00631)
